A KEGG organism pathway
Organism: Actinomycetospora sp. NBC_00405 (Prokaryotes > Bacteria > Actinomycetota > Actinomycetospora)
The steps and any description are KEGG's general ones. This genome's genes are matched to them by orthology.

## Reaction sequence 1
(1) D-Fructose 6-phosphate <=> D-Mannose 6-phosphate. D-Mannose 6-phosphate <=> D-Fructose 6-phosphate (R00772, EC 5.3.1.8). Catalysed by mannose-6-phosphate isomerase: manA (OG774_12740).
(2) D-Mannose 6-phosphate <=> D-Mannose 1-phosphate (R01818, EC 5.4.2.8). Catalysed by phosphomannomutase: OG774_12755.
(3) D-Mannose 1-phosphate => GDP-mannose. GTP + D-Mannose 1-phosphate <=> Diphosphate + GDP-mannose (R00885, EC 2.7.7.13). Catalysed by mannose-1-phosphate guanylyltransferase: OG774_12810.

## Further reactions
  GDP-4-dehydro-6-deoxy-D-mannose => GDP-L-fucose. GDP-L-fucose + NADP+ <=> GDP-4-dehydro-6-deoxy-D-mannose + NADPH + H+ (R05692, EC 1.1.1.271). Catalysed by GDP-L-fucose synthase: OG774_25950.
  D-Fructose => D-Fructose 6-phosphate. ATP + D-Fructose <=> ADP + D-Fructose 6-phosphate (R00760, EC 2.7.1.4). Catalysed by fructokinase: OG774_14925.
  D-Fructose 6-phosphate => D-Fructose 1,6-bisphosphate. ATP + D-Fructose 6-phosphate <=> ADP + D-Fructose 1,6-bisphosphate (R00756, EC 2.7.1.11). Catalysed by 6-phosphofructokinase 1: OG774_01980, OG774_09020; ATP-dependent phosphofructokinase / diphosphate-dependent phosphofructokinase: OG774_07280.
  D-Fructose 1,6-bisphosphate => D-Fructose 6-phosphate. D-Fructose 1,6-bisphosphate + H2O <=> D-Fructose 6-phosphate + Orthophosphate (R00762, EC 3.1.3.11). Catalysed by fructose-1,6-bisphosphatase II: OG774_01955, OG774_01975, glpX (OG774_26830).
  D-Fructose 6-phosphate <=> D-Fructose 1,6-bisphosphate. Diphosphate + D-Fructose 6-phosphate <=> Orthophosphate + D-Fructose 1,6-bisphosphate (R00764, EC 2.7.1.90). Catalysed by ATP-dependent phosphofructokinase / diphosphate-dependent phosphofructokinase: OG774_07280.
  D-Fructose 1,6-bisphosphate <=> D-Glyceraldehyde 3-phosphate. D-Fructose 1,6-bisphosphate <=> Glycerone phosphate + D-Glyceraldehyde 3-phosphate (R01068, EC 4.1.2.13). Catalysed by fructose-bisphosphate aldolase, class I: OG774_01960, OG774_15430; fructose-bisphosphate aldolase, class II: fbaA (OG774_22090).
  D-Glyceraldehyde 3-phosphate <=> Glycerone phosphate (R01015, EC 5.3.1.1). Catalysed by triosephosphate isomerase (TIM): tpiA (OG774_05740).
  D-Fructose 1-phosphate <=> Glycerone phosphate + D-Glyceraldehyde (R02568, EC 4.1.2.13). Catalysed by fructose-bisphosphate aldolase, class I: OG774_01960, OG774_15430; fructose-bisphosphate aldolase, class II: fbaA.
  D-Glyceraldehyde => D-Glyceraldehyde 3-phosphate. ATP + D-Glyceraldehyde <=> ADP + D-Glyceraldehyde 3-phosphate (R01059, EC 2.7.1.28). Catalysed by triose/dihydroxyacetone kinase / FAD-AMP lyase (cyclizing): OG774_02710.
  GDP-mannose => GDP-D-mannuronate. GDP-mannose + H2O + 2 NAD+ <=> GDP-D-mannuronate + 2 NADH + 2 H+ (R00880, EC 1.1.1.132). Catalysed by GDP-mannose 6-dehydrogenase: OG774_25565.
  L-Rhamnose <=> L-Rhamnulose (R02437, EC 5.3.1.14). Catalysed by L-rhamnose isomerase / sugar isomerase: rhaI (OG774_17690).
  L-Rhamnulose => L-Rhamnulose 1-phosphate. ATP + L-Rhamnulose <=> ADP + L-Rhamnulose 1-phosphate (R03014, EC 2.7.1.5). Catalysed by rhamnulokinase: OG774_17680.
  D-Sorbitol <=> D-Fructose. D-Sorbitol + NAD+ <=> D-Fructose + NADH + H+ (R00875, EC 1.1.1.14). Catalysed by L-iditol 2-dehydrogenase: OG774_01170.
  alpha-D-Glucose <=> D-Fructose (R00878, EC 5.3.1.5). Catalysed by xylose isomerase: xylA (OG774_28890).
  L-Fuculose 1-phosphate => (S)-Lactaldehyde + Glycerone phosphate. L-Fuculose 1-phosphate <=> Glycerone phosphate + (S)-Lactaldehyde (R02262, EC 4.1.2.17). Catalysed by L-fuculose-phosphate aldolase: OG774_13655.
  D-Allose 6-phosphate <=> D-Allulose 6-phosphate (R09030, EC 5.3.1.6). Catalysed by ribose 5-phosphate isomerase B: OG774_00120, OG774_01950.
  L-Fuconate => 2-Dehydro-3-deoxy-L-fuconate. L-Fuconate <=> 2-Dehydro-3-deoxy-L-fuconate + H2O (R03688, EC 4.2.1.68). Catalysed by L-fuconate dehydratase: OG774_28690.
  Mannitol <=> D-Fructose. Mannitol + NAD+ <=> D-Fructose + NADH + H+ (R00868, EC 1.1.1.67). Catalysed by mannitol 2-dehydrogenase: OG774_03810.

Name of this pathway: Fructose and mannose metabolism - Actinomycetospora sp. NBC_00405
KEGG pathway acty00051
Class: Metabolism > Carbohydrate metabolism

## Modules complete in this genome
  GDP-Man biosynthesis, Fru-6P => GDP-Man (M01000)
